A KEGG organism pathway
Organism: Vreelandella olivaria (Prokaryotes > Bacteria > other Gammaproteobacteria > Vreelandella)
Genes are placed on KEGG's reference pathway by orthology. The organism may not use every step.

## Reaction sequence 1 (genes listed for only part of it)
(1) L-Lysine => 5-Aminopentanamide. Reaction R00449. No gene is listed for this step.
(2) 5-Aminopentanamide => 5-Aminopentanoate. Reaction R02273. No gene is listed for this step.
(3) 5-Aminopentanoate <=> 5-Oxopentanoate. 5-Aminopentanoate + 2-Oxoglutarate <=> 5-Oxopentanoate + L-Glutamate (R02274, EC 2.6.1.48). Catalysed by 4-aminobutyrate aminotransferase / (S)-3-amino-2-methylpropionate transaminase / 5-aminovalerate transaminase: gabT (HORIV_10510), HORIV_62860.
(4) 5-Oxopentanoate <=> Glutarate. 5-Oxopentanoate + NAD+ + H2O <=> Glutarate + NADH + H+ (R02401, EC 1.2.1.20). Catalysed by succinate-semialdehyde dehydrogenase / glutarate-semialdehyde dehydrogenase: HORIV_50150, HORIV_64120, HORIV_30090, HORIV_62880.
(5) Glutarate + 2-Oxoglutarate => (S)-2-Hydroxyglutarate + Succinate. Reaction R12216. No gene is listed for this step.
(6) (S)-2-Hydroxyglutarate => 2-Oxoglutarate. Reaction R12217. No gene is listed for this step.
(7) From the product of step 4: Glutarate => Glutaryl-CoA. Glutarate + Succinyl-CoA <=> Glutaryl-CoA + Succinate (R13035, EC 2.8.3.-). Catalysed by glutaryl-CoA transferase: HORIV_10550.
(8) Glutaryl-CoA => Crotonoyl-CoA. Glutaryl-CoA + Electron-transferring flavoprotein <=> Crotonoyl-CoA + Reduced electron-transferring flavoprotein + CO2 (R02488, EC 1.3.8.6). Catalysed by glutaryl-CoA dehydrogenase: HORIV_10570.
(9) Crotonoyl-CoA => (S)-3-Hydroxybutanoyl-CoA. (S)-3-Hydroxybutanoyl-CoA <=> Crotonoyl-CoA + H2O (R03026, EC 4.2.1.17). Catalysed by 3-hydroxyacyl-CoA dehydrogenase / enoyl-CoA hydratase / 3-hydroxybutyryl-CoA epimerase / enoyl-CoA isomerase: HORIV_42720.
(10) (S)-3-Hydroxybutanoyl-CoA <=> Acetoacetyl-CoA. (S)-3-Hydroxybutanoyl-CoA + NAD+ <=> Acetoacetyl-CoA + NADH + H+ (R01975, EC 1.1.1.35). Catalysed by 3-hydroxyacyl-CoA dehydrogenase / enoyl-CoA hydratase / 3-hydroxybutyryl-CoA epimerase / enoyl-CoA isomerase: HORIV_42720.
(11) Acetoacetyl-CoA => Acetyl-CoA. 2 Acetyl-CoA <=> CoA + Acetoacetyl-CoA (R00238, EC 2.3.1.9). Catalysed by acetyl-CoA C-acetyltransferase: HORIV_38600, atoB (HORIV_04850), thlA (HORIV_43220).

## Further reactions
* L-Lysine <=> D-Lysine (R00460, EC 5.1.1.10). Catalysed by amino-acid racemase: HORIV_18020.
* D-Lysine <=> 6-Amino-2-oxohexanoate (R13034). Catalysed by D-lysine oxidase: HORIV_37130.
* (R)-2-Hydroxyglutarate <=> 2-Oxoglutarate (R13036, EC 1.1.-.-). Catalysed by (R)-2-hydroxyglutarate dehydrogenase: HORIV_68470.
* [Dihydrolipoyllysine-residue succinyltransferase] S-glutaryldihydrolipoyllysine => Glutaryl-CoA. Glutaryl-CoA + Enzyme N6-(dihydrolipoyl)lysine <=> CoA + [Dihydrolipoyllysine-residue succinyltransferase] S-glutaryldihydrolipoyllysine (R02571, EC 2.3.1.61). Catalysed by 2-oxoglutarate dehydrogenase E2 component (dihydrolipoamide succinyltransferase): HORIV_18760.
* Enzyme N6-(dihydrolipoyl)lysine => Enzyme N6-(lipoyl)lysine. Enzyme N6-(dihydrolipoyl)lysine + NAD+ <=> Enzyme N6-(lipoyl)lysine + NADH + H+ (R07618, EC 1.8.1.4). Catalysed by dihydrolipoyl dehydrogenase: lpdG (HORIV_18770).
* 4-Trimethylammoniobutanal => 4-Trimethylammoniobutanoate. 4-Trimethylammoniobutanal + NAD+ + H2O <=> 4-Trimethylammoniobutanoate + NADH + H+ (R03283, EC 1.2.1.3). Catalysed by aldehyde dehydrogenase (NAD+): HORIV_72090, HORIV_70330.

The pathway described above: Lysine degradation - Vreelandella olivaria
KEGG pathway hol00310
Class: Metabolism > Amino acid metabolism
